# Vesicle trafficking > multi-pathway trafficking regulation > clathrin coated vesicle (CCV) machinery > AP-5 cargo adaptor complex > large subunit beta (AP5B)

Organism: Solanum lycopersicum
Source: MapMan bin assignment (MapMan store resource 539)

Genes assigned to this bin (1):
- LOC101264269 (uncharacterized LOC101264269)

Identifier: 22.5.1.6.2
Parent bin: Vesicle trafficking > multi-pathway trafficking regulation > clathrin coated vesicle (CCV) machinery > AP-5 cargo adaptor complex
